O-Antigen repeat unit biosynthesis - Candidatus Protofrankia datiscae
KEGG pathway fsy00542
Organism: Candidatus Protofrankia datiscae (Prokaryotes > Bacteria > Actinomycetota > Protofrankia)
Derived from the reference map by orthology, which does not show that the pathway is active here.
Class: Metabolism > Glycan biosynthesis and metabolism

O-antigen is a repetitive glycan polymer synthesized as the most variable part in the lipopolysaccharide (LPS) biosynthesis (map00541). Structural diversity of O-antigen repeat units results from genetic diversity as summarized here for completely sequenced Escherichia coli genomes, many of which are for pathogenic strains.

Genes:
FsymDg_1691: Glycosyl transferase, family 4, conserved region-containing protein [K02851; EC 2.7.8.33, 2.7.8.35]
FsymDg_3852: Glycosyl transferase, family 4, conserved region-containing protein [K02851; EC 2.7.8.33, 2.7.8.35]
